Organism: Sus scrofa

Inferred computationally, by protein orthology, from the curated human pathway; names of forms and residue numbers follow that pathway's proteins.

Steps, following the curated links (steps without a link are placed after those that make their inputs):

Reaction 1: ATM phosphorylates TTC5
Equation: ATP + TTC5 → ADP + phospho-TTC5 {O-phospho-L-serine at 203}
Compartment: nucleoplasm
Enzyme or catalyst: phospho-ATM, protein serine/threonine kinase activity (EC 2.7.11.-)
Where:
  phospho-ATM: with O-phospho-L-serine at 1981, N6-acetyl-L-lysine at 3016
References, PMID: 18833288, 15448695
Follows, from another pathway: MRN activates ATM; MRN bound to shortened telomeres activates ATM
Followed by: step 2

Reaction 2: CHEK2 phosphorylates TTC5
Equation: phospho-TTC5 {O-phospho-L-serine at 203} + ATP → ADP + phospho-TTC5 {O-phospho-L-serine at 203, O-phospho-L-serine at 221}
Compartment: nucleoplasm
Enzyme or catalyst: phospho-CHEK2 {O-phospho-L-threonine at 68, O-phospho-L-serine at 379, O-phospho-L-threonine at 383, O-phospho-L-threonine at 387}, protein serine/threonine kinase activity (EC 2.7.11.-)
References, PMID: 18833288
Followed by: step 3

Reaction 3: JMY, TTC5 and EP300 bind
Equation: EP300 + JMY + phospho-TTC5 {O-phospho-L-serine at 203, O-phospho-L-serine at 221} → p-S203,S221-TTC5:EP300:JMY
Compartment: nucleoplasm
Where:
  p-S203,S221-TTC5:EP300:JMY = complex of EP300, JMY, phospho-TTC5 {O-phospho-L-serine at 203, O-phospho-L-serine at 221}
References, PMID: 11511361, 10518217
Followed by: step 4

Reaction 4: TP53 binds the complex of JMY, EP300 and TTC5
Equation: p-S15,S20-TP53 Tetramer + p-S203,S221-TTC5:EP300:JMY → p-S15,S20-TP53 Tetramer:p-S203,S221-TTC5:EP300:JMY
Compartment: nucleoplasm
Where:
  p-S15,S20-TP53 Tetramer = complex of 4 p-S15,S20-TP53
  p-S15,S20-TP53: with O-phospho-L-serine at 20, O-phospho-L-serine at 15
  p-S15,S20-TP53 Tetramer:p-S203,S221-TTC5:EP300:JMY = complex of p-S15,S20-TP53 Tetramer, p-S203,S221-TTC5:EP300:JMY
References, PMID: 22362889, 11511361, 10518217
Follows, from another pathway: CHEK2 phosphorylates TP53; CHEK1 phosphorylates TP53; PLK3 phosphorylates TP53
Followed by: step 5

Reaction 5: PRMT5 binds TTC5
Equation: p-S15,S20-TP53 Tetramer:p-S203,S221-TTC5:EP300:JMY + PRMT5 → p-S15,S20-TP53 Tetramer:p-S203,S221-TTC5:EP300:JMY:PRMT5
Compartment: nucleoplasm
Where:
  p-S15,S20-TP53 Tetramer:p-S203,S221-TTC5:EP300:JMY:PRMT5 = complex of p-S15,S20-TP53 Tetramer:p-S203,S221-TTC5:EP300:JMY, PRMT5
References, PMID: 19011621
Followed by: step 6

Reaction 6: PRMT5 methylates TP53
Equation: p-S15,S20-TP53 Tetramer:p-S203,S221-TTC5:EP300:JMY:PRMT5 + 20 SAM → p-S15,S20,Me-R333,Me2-R335,R337-TP53 Tetramer:p-S203,S221-TTC5:EP300:JMY:PRMT5 + 20 SAH
Compartment: nucleoplasm
Enzyme or catalyst: p-S15,S20-TP53 Tetramer:p-S203,S221-TTC5:EP300:JMY:PRMT5, protein-arginine omega-N symmetric methyltransferase activity (active unit: PRMT5) (EC 2.1.1.320)
Where:
  SAM = S-adenosyl-L-methionine zwitterion
  p-S15,S20,Me-R333,Me2-R335,R337-TP53 Tetramer:p-S203,S221-TTC5:EP300:JMY:PRMT5 = complex of p-S203,S221-TTC5:EP300:JMY, PRMT5, p-S15,S20,Me-R333,Me2-R335,R337-TP53 Tetramer
  p-S15,S20,Me-R333,Me2-R335,R337-TP53 Tetramer = complex of 4 p-S15,S20,Me-R333,Me2-R335,R337-TP53
  p-S15,S20,Me-R333,Me2-R335,R337-TP53: with O-phospho-L-serine at 20, O-phospho-L-serine at 15, omega-N-methyl-L-arginine at 333, symmetric dimethyl-L-arginine at 335, symmetric dimethyl-L-arginine at 337
  SAH = S-adenosyl-L-homocysteine zwitterion
References, PMID: 19011621

Reaction 7: SETD8 methylates TP53
Equation: p-S15,S20-TP53 Tetramer + 4 SAM → Me-K382,p-S15,S20-TP53 Tetramer + 4 SAH
Compartment: nucleoplasm
Enzyme or catalyst: KMT5A, lysine N-methyltransferase activity (EC 2.1.1)
Where:
  Me-K382,p-S15,S20-TP53 Tetramer = complex of 4 phospho-Me-K382,p-S15,S20-TP53
  phospho-Me-K382,p-S15,S20-TP53: with N6-methyl-L-lysine at 382, O-phospho-L-serine at 15, O-phospho-L-serine at 20
References, PMID: 17707234
Follows, from another pathway: CHEK2 phosphorylates TP53; CHEK1 phosphorylates TP53; PLK3 phosphorylates TP53
Followed by: step 8

Reaction 8: L3MBTL1 binds TP53 monomethylated on K382
Equation: Me-K382,p-S15,S20-TP53 Tetramer + L3MBTL1 → L3MBTL1:Me-K382,p-S-15,S20-TP53
Compartment: nucleoplasm
Where:
  L3MBTL1:Me-K382,p-S-15,S20-TP53 = complex of Me-K382,p-S15,S20-TP53 Tetramer, L3MBTL1
References, PMID: 20870725

Reaction 9: MDM2 ubiquitinates JMY
Equation: JMY + Ubiquitin → PolyUb-JMY
Compartment: nucleoplasm
Enzyme or catalyst: p-S166,S188-MDM2 dimer, ubiquitin protein ligase activity (EC 2.3.2.-)
Where:
  Ubiquitin = any of RPS27A(1-76), UBA52(1-76), UBC(1-76)
  PolyUb-JMY: with ubiquitinylated lysine
  p-S166,S188-MDM2 dimer = complex of 2 phospho-MDM2 {O-phospho-L-serine at 166, O-phospho-L-serine at 188}
References, PMID: 17170761
Follows, from another pathway: MDM2 forms homo- or heterodimers

Reaction 10: SETD9 methylates TP53
Equation: p-S15,S20-TP53 Tetramer + 4 SAM → Me1-K372,p-S15,S20-TP53 Tetramer + 4 SAH
Compartment: nucleoplasm
Enzyme or catalyst: SETD9, lysine N-methyltransferase activity (EC 2.1.1)
Where:
  Me1-K372,p-S15,S20-TP53 Tetramer = complex of 4 phospho-Me1-K372,p-S15,S20-TP53
  phospho-Me1-K372,p-S15,S20-TP53: with O-phospho-L-serine at 20, O-phospho-L-serine at 15, N6-methyl-L-lysine at 372
References, PMID: 15525938, 21625555, 16415881
Follows, from another pathway: CHEK2 phosphorylates TP53; CHEK1 phosphorylates TP53; PLK3 phosphorylates TP53

Reaction 11: SMYD2 methylates TP53
Equation: p-S15,S20-TP53 Tetramer + 4 SAM → Me1-K370,p-S15,S20-TP53 Tetramer + 4 SAH
Compartment: nucleoplasm
Enzyme or catalyst: SMYD2, lysine N-methyltransferase activity (EC 2.1.1)
Where:
  Me1-K370,p-S15,S20-TP53 Tetramer = complex of 4 phospho-MeK-370,p-S15,S20-TP53
  phospho-MeK-370,p-S15,S20-TP53: with N6-methyl-L-lysine at 370, O-phospho-L-serine at 15, O-phospho-L-serine at 20
References, PMID: 17108971
Follows, from another pathway: CHEK2 phosphorylates TP53; CHEK1 phosphorylates TP53; PLK3 phosphorylates TP53

Reaction 12: EHMT1:EHMT2 dimethylates TP53
Equation: TP53 Tetramer + 8 SAM → 8 SAH + Me2-K373-TP53 Tetramer
Compartment: nucleoplasm
Enzyme or catalyst: EHMT1:EHMT2, lysine N-methyltransferase activity (EC 2.1.1)
Where:
  TP53 Tetramer = complex of 4 TP53
  Me2-K373-TP53 Tetramer = complex of 4 Me2-K373-TP53
  Me2-K373-TP53: with N6,N6-dimethyl-L-lysine at 373
  EHMT1:EHMT2 = complex of EHMT2, EHMT1
References, PMID: 20118233
Follows, from another pathway: TP53 forms homotetramers

Participating genes (17): ATM, CHEK2, EHMT1, EHMT2, EP300, JMY, KMT5A, L3MBTL1, MDM2, PRMT5, RPS27A, SETD9, SMYD2, TP53, TTC5, UBA52, UBC

Pathway: Regulation of TP53 Activity through Methylation
Reactome R-SSC-6804760; GO: regulation of signal transduction by p53 class mediator (GO:1901796)

Parent pathway: Regulation of TP53 Activity

References, PMID: 15448695, 11511361, 20870725, 21625555, 17108971, 15186775, 16415881, 10518217, 22362889, 18833288, 15525938, 17805299, 20118233